1-deoxy-D-xylulose 5-phosphate biosynthesis in Aquiflexum balticum DSM 16537

Class: Metabolic intermediate biosynthesis. Proteins placed by automatic annotation (unreviewed entries).

Sub-pathway: 1-deoxy-D-xylulose 5-phosphate from D-glyceraldehyde 3-phosphate and pyruvate
Step 1 of 1: 1-deoxy-D-xylulose-5-phosphate synthase (EC 2.2.1.7). Genes: dxs (SAMN00777080_0570, A0A1W2GZT1)
  D-glyceraldehyde 3-phosphate + pyruvate + H(+) = 1-deoxy-D-xylulose 5-phosphate + CO2 [RHEA:12605]
